One subsystem of AGORA2 Clostridiales incertae sedis nov ERR2221277, a genome-scale metabolic model of Clostridiales incertae sedis nov ERR2221277, version 2.01: 105 reactions and 176 genes (part 1 of 2).

1. 1,2 diacylglycerol transport (extracellular to cytoplasm, n-C18:0)
   1,2-Diacyl-sn-glycerol (dioctadecanoyl, n-C18:0) [extracellular space] → 1,2-Diacyl-sn-glycerol (dioctadecanoyl, n-C18:0) [cytosol]

2. 4-Hydroxybenzoate transport via proton symport
   4-hydroxybenzoate [extracellular space] + H+ [extracellular space] ⇌ 4-hydroxybenzoate [cytosol] + H+ [cytosol]
   MetaNetX MNXR5264

3. Acetaldehyde Reversible Transport
   Acetaldehyde [extracellular space] ⇌ Acetaldehyde [cytosol]
   MetaNetX MNXR95212

4. Adenosylcobalamin transport via ABC system
   Adenosylcobalamin [extracellular space] + ATP [cytosol] + H2O [cytosol] → Adenosylcobalamin [cytosol] + ADP [cytosol] + H+ [cytosol] + phosphate [cytosol]
   Genes: Clostridiales_incertae_sedis_nov_ERR2221277.RAST.CDS.226 or Clostridiales_incertae_sedis_nov_ERR2221277.RAST.CDS.3336 or Clostridiales_incertae_sedis_nov_ERR2221277.RAST.CDS.3337
   MetaNetX MNXR79875

5. D-alanyl-D-alanine (DalaDala) transport via ABC system
   D-Alanyl-D-alanine [extracellular space] + ATP [cytosol] + H2O [cytosol] → ADP [cytosol] + D-Alanyl-D-alanine [cytosol] + H+ [cytosol] + phosphate [cytosol]
   Genes: (Clostridiales_incertae_sedis_nov_ERR2221277.RAST.CDS.3857 or Clostridiales_incertae_sedis_nov_ERR2221277.RAST.CDS.274 or Clostridiales_incertae_sedis_nov_ERR2221277.RAST.CDS.3699 or Clostridiales_incertae_sedis_nov_ERR2221277.RAST.CDS.2740) or (Clostridiales_incertae_sedis_nov_ERR2221277.RAST.CDS.861 or Clostridiales_incertae_sedis_nov_ERR2221277.RAST.CDS.3399 or Clostridiales_incertae_sedis_nov_ERR2221277.RAST.CDS.426) or (Clostridiales_incertae_sedis_nov_ERR2221277.RAST.CDS.3700 or Clostridiales_incertae_sedis_nov_ERR2221277.RAST.CDS.2432) or Clostridiales_incertae_sedis_nov_ERR2221277.RAST.CDS.2742 or Clostridiales_incertae_sedis_nov_ERR2221277.RAST.CDS.3400

6. L-alanyl-L-aspartate transport via ABC system
   L-alanyl-L-aspartate [extracellular space] + ATP [cytosol] + H2O [cytosol] → ADP [cytosol] + L-alanyl-L-aspartate [cytosol] + H+ [cytosol] + phosphate [cytosol]
   Genes: (Clostridiales_incertae_sedis_nov_ERR2221277.RAST.CDS.3859 or Clostridiales_incertae_sedis_nov_ERR2221277.RAST.CDS.2437) or Clostridiales_incertae_sedis_nov_ERR2221277.RAST.CDS.370
   MetaNetX MNXR66728

7. L-alanyl-L-glutamine transport via ABC system
   L-alanyl-L-glutamine [extracellular space] + ATP [cytosol] + H2O [cytosol] → ADP [cytosol] + L-alanyl-L-glutamine [cytosol] + H+ [cytosol] + phosphate [cytosol]
   Genes: (Clostridiales_incertae_sedis_nov_ERR2221277.RAST.CDS.3859 or Clostridiales_incertae_sedis_nov_ERR2221277.RAST.CDS.2437) or Clostridiales_incertae_sedis_nov_ERR2221277.RAST.CDS.370
   MetaNetX MNXR66733

8. L-alanyl-L-glutamate transport via ABC system
   L-alanyl-L-glutamate [extracellular space] + ATP [cytosol] + H2O [cytosol] → ADP [cytosol] + L-alanyl-L-glutamate [cytosol] + H+ [cytosol] + phosphate [cytosol]
   Genes: (Clostridiales_incertae_sedis_nov_ERR2221277.RAST.CDS.2437 or Clostridiales_incertae_sedis_nov_ERR2221277.RAST.CDS.3859) or Clostridiales_incertae_sedis_nov_ERR2221277.RAST.CDS.370
   MetaNetX MNXR27782

9. L-alanylglycine transport via ABC system
   L-alanylglycine [extracellular space] + ATP [cytosol] + H2O [cytosol] → ADP [cytosol] + L-alanylglycine [cytosol] + H+ [cytosol] + phosphate [cytosol]
   Genes: (Clostridiales_incertae_sedis_nov_ERR2221277.RAST.CDS.2437 or Clostridiales_incertae_sedis_nov_ERR2221277.RAST.CDS.3859) or Clostridiales_incertae_sedis_nov_ERR2221277.RAST.CDS.370
   MetaNetX MNXR66734

10. L-alanyl-L-histidine transport via ABC system
   L-alanyl-L-histidine [extracellular space] + ATP [cytosol] + H2O [cytosol] → ADP [cytosol] + L-alanyl-L-histidine [cytosol] + H+ [cytosol] + phosphate [cytosol]
   Genes: (Clostridiales_incertae_sedis_nov_ERR2221277.RAST.CDS.3859 or Clostridiales_incertae_sedis_nov_ERR2221277.RAST.CDS.2437) or Clostridiales_incertae_sedis_nov_ERR2221277.RAST.CDS.370
   MetaNetX MNXR66735

11. L-alanyl-L-leucine transport via ABC system
   L-alanyl-L-leucine [extracellular space] + ATP [cytosol] + H2O [cytosol] → ADP [cytosol] + L-alanyl-L-leucine [cytosol] + H+ [cytosol] + phosphate [cytosol]
   Genes: (Clostridiales_incertae_sedis_nov_ERR2221277.RAST.CDS.2437 or Clostridiales_incertae_sedis_nov_ERR2221277.RAST.CDS.3859) or Clostridiales_incertae_sedis_nov_ERR2221277.RAST.CDS.370
   MetaNetX MNXR66736

12. L-alanyl-L-threonine transport via ABC system
   L-alanyl-L-threonine [extracellular space] + ATP [cytosol] + H2O [cytosol] → ADP [cytosol] + L-alanyl-L-threonine [cytosol] + H+ [cytosol] + phosphate [cytosol]
   Genes: (Clostridiales_incertae_sedis_nov_ERR2221277.RAST.CDS.3859 or Clostridiales_incertae_sedis_nov_ERR2221277.RAST.CDS.2437) or Clostridiales_incertae_sedis_nov_ERR2221277.RAST.CDS.370
   MetaNetX MNXR79909

13. L-alanine transport in via proton symport
   L-alanine [extracellular space] + H+ [extracellular space] → L-alanine [cytosol] + H+ [cytosol]
   Genes: Clostridiales_incertae_sedis_nov_ERR2221277.RAST.CDS.646

14. Alanine-Sodium symporter
   L-alanine [extracellular space] + Sodium [extracellular space] ⇌ L-alanine [cytosol] + Sodium [cytosol]
   Genes: Clostridiales_incertae_sedis_nov_ERR2221277.RAST.CDS.646
   MetaNetX MNXR637

15. Allatoin transport in via proton symport
   Allantoin [extracellular space] + H+ [extracellular space] ⇌ Allantoin [cytosol] + H+ [cytosol]
   Genes: Clostridiales_incertae_sedis_nov_ERR2221277.RAST.CDS.2069 or Clostridiales_incertae_sedis_nov_ERR2221277.RAST.CDS.2587 or Clostridiales_incertae_sedis_nov_ERR2221277.RAST.CDS.4132 or Clostridiales_incertae_sedis_nov_ERR2221277.RAST.CDS.253 or Clostridiales_incertae_sedis_nov_ERR2221277.RAST.CDS.570 or Clostridiales_incertae_sedis_nov_ERR2221277.RAST.CDS.890 or Clostridiales_incertae_sedis_nov_ERR2221277.RAST.CDS.3452 or Clostridiales_incertae_sedis_nov_ERR2221277.RAST.CDS.1560
   MetaNetX MNXR81660

16. S-adenosyl-L-methionine transport in via proton symport
   S-Adenosyl-L-methionine [extracellular space] + H+ [extracellular space] → S-Adenosyl-L-methionine [cytosol] + H+ [cytosol]
   MetaNetX MNXR703

17. L arginine transport in via proton symport
   L-arginine [extracellular space] + H+ [extracellular space] → L-arginine [cytosol] + H+ [cytosol]
   Genes: Clostridiales_incertae_sedis_nov_ERR2221277.RAST.CDS.469
   MetaNetX MNXR786

18. Y+Lat2 Utilized Transport
   L-arginine [extracellular space] + Ornithine [cytosol] ⇌ L-arginine [cytosol] + Ornithine [extracellular space]
   Genes: Clostridiales_incertae_sedis_nov_ERR2221277.RAST.CDS.3915 or Clostridiales_incertae_sedis_nov_ERR2221277.RAST.CDS.533 or Clostridiales_incertae_sedis_nov_ERR2221277.RAST.CDS.524 or Clostridiales_incertae_sedis_nov_ERR2221277.RAST.CDS.1106 or Clostridiales_incertae_sedis_nov_ERR2221277.RAST.CDS.232 or Clostridiales_incertae_sedis_nov_ERR2221277.RAST.CDS.1816 or Clostridiales_incertae_sedis_nov_ERR2221277.RAST.CDS.1206 or Clostridiales_incertae_sedis_nov_ERR2221277.RAST.CDS.2540 or Clostridiales_incertae_sedis_nov_ERR2221277.RAST.CDS.1270 or Clostridiales_incertae_sedis_nov_ERR2221277.RAST.CDS.2228 or Clostridiales_incertae_sedis_nov_ERR2221277.RAST.CDS.1193 or Clostridiales_incertae_sedis_nov_ERR2221277.RAST.CDS.885 or Clostridiales_incertae_sedis_nov_ERR2221277.RAST.CDS.3365 or Clostridiales_incertae_sedis_nov_ERR2221277.RAST.CDS.169
   MetaNetX MNXR30738

19. L-aspartate reversible transport via proton symport
   L-aspartate [extracellular space] + H+ [extracellular space] ⇌ L-aspartate [cytosol] + H+ [cytosol]
   Genes: Clostridiales_incertae_sedis_nov_ERR2221277.RAST.CDS.581 or Clostridiales_incertae_sedis_nov_ERR2221277.RAST.CDS.212
   MetaNetX MNXR873

20. Transport of (R)-3-hydroxybutanoate [extraorganism-cytosol](passive)
   (R)-3-hydroxybutyrate [extracellular space] ⇌ (R)-3-hydroxybutyrate [cytosol]
   Genes: Clostridiales_incertae_sedis_nov_ERR2221277.RAST.CDS.692
   MetaNetX MNXR29431

21. Biotin transport via ABC system
   ATP [cytosol] + Biotin [extracellular space] + H2O [cytosol] → ADP [cytosol] + Biotin [cytosol] + H+ [cytosol] + phosphate [cytosol]
   Genes: Clostridiales_incertae_sedis_nov_ERR2221277.RAST.CDS.2569
   MetaNetX MNXR27598

22. Calcium transport via proton antiport, irreversible
   calcium(2+) [extracellular space] + H+ [cytosol] → calcium(2+) [cytosol] + H+ [extracellular space]
   MetaNetX MNXR1036

23. Cob(1)alamin transport via ABC system, EC 3.6.3.33
   ATP [cytosol] + Cob(I)alamin [extracellular space] + H2O [cytosol] → ADP [cytosol] + Cob(I)alamin [cytosol] + H+ [cytosol] + phosphate [cytosol]
   Genes: Clostridiales_incertae_sedis_nov_ERR2221277.RAST.CDS.226 or Clostridiales_incertae_sedis_nov_ERR2221277.RAST.CDS.3337 or Clostridiales_incertae_sedis_nov_ERR2221277.RAST.CDS.3336
   MetaNetX MNXR81871

24. Cob(II)alamin transport via ABC system
   ATP [cytosol] + Cob(II)alamin [extracellular space] + H2O [cytosol] → ADP [cytosol] + Cob(II)alamin [cytosol] + H+ [cytosol] + phosphate [cytosol]
   Genes: Clostridiales_incertae_sedis_nov_ERR2221277.RAST.CDS.226
   MetaNetX MNXR79901

25. cadmium transport out via ABC system, EC 3.6.3.3, 3.6.3.46
   ATP [cytosol] + Cadmium [cytosol] + H2O [cytosol] → ADP [cytosol] + Cadmium [extracellular space] + H+ [cytosol] + phosphate [cytosol]
   Genes: Clostridiales_incertae_sedis_nov_ERR2221277.RAST.CDS.2049 or Clostridiales_incertae_sedis_nov_ERR2221277.RAST.CDS.2675 or Clostridiales_incertae_sedis_nov_ERR2221277.RAST.CDS.3919
   MetaNetX MNXR19981

26. cellobiose transport via PEPPyr PTS
   cellobiose [extracellular space] + Phosphoenolpyruvate [cytosol] → 6-Phospho-beta-D-glucosyl-(1,4)-D-glucose [cytosol] + Pyruvate [cytosol]
   Genes: Clostridiales_incertae_sedis_nov_ERR2221277.RAST.CDS.1273
   MetaNetX MNXR66727

27. L-cysteinylglycine transport via ABC system
   ATP [cytosol] + L-cysteinylglycine [extracellular space] + H2O [cytosol] → ADP [cytosol] + L-cysteinylglycine [cytosol] + H+ [cytosol] + phosphate [cytosol]
   Genes: (Clostridiales_incertae_sedis_nov_ERR2221277.RAST.CDS.3859 or Clostridiales_incertae_sedis_nov_ERR2221277.RAST.CDS.2437) or (Clostridiales_incertae_sedis_nov_ERR2221277.RAST.CDS.2740 or Clostridiales_incertae_sedis_nov_ERR2221277.RAST.CDS.3699 or Clostridiales_incertae_sedis_nov_ERR2221277.RAST.CDS.3857 or Clostridiales_incertae_sedis_nov_ERR2221277.RAST.CDS.274) or (Clostridiales_incertae_sedis_nov_ERR2221277.RAST.CDS.426 or Clostridiales_incertae_sedis_nov_ERR2221277.RAST.CDS.861 or Clostridiales_incertae_sedis_nov_ERR2221277.RAST.CDS.3399) or (Clostridiales_incertae_sedis_nov_ERR2221277.RAST.CDS.2432 or Clostridiales_incertae_sedis_nov_ERR2221277.RAST.CDS.3700) or Clostridiales_incertae_sedis_nov_ERR2221277.RAST.CDS.370 or Clostridiales_incertae_sedis_nov_ERR2221277.RAST.CDS.2742 or Clostridiales_incertae_sedis_nov_ERR2221277.RAST.CDS.3400
   MetaNetX MNXR1130

28. Chloride/proton antiport
   2 Chloride [extracellular space] + H+ [cytosol] ⇌ 2 Chloride [cytosol] + H+ [extracellular space]
   Genes: Clostridiales_incertae_sedis_nov_ERR2221277.RAST.CDS.589

29. CO2 Transporter via Diffusion
   CO2 [extracellular space] ⇌ CO2 [cytosol]
   MetaNetX MNXR96810

30. chromate transport out via proton antiport
   chromate [cytosol] + H+ [extracellular space] ⇌ chromate [extracellular space] + H+ [cytosol]
   Genes: Clostridiales_incertae_sedis_nov_ERR2221277.RAST.CDS.356 or Clostridiales_incertae_sedis_nov_ERR2221277.RAST.CDS.357
   MetaNetX MNXR79905

31. cytosine transport in via proton symport
   cytosine [extracellular space] + H+ [extracellular space] → cytosine [cytosol] + H+ [cytosol]
   Genes: Clostridiales_incertae_sedis_nov_ERR2221277.RAST.CDS.253 or Clostridiales_incertae_sedis_nov_ERR2221277.RAST.CDS.4132 or Clostridiales_incertae_sedis_nov_ERR2221277.RAST.CDS.570 or Clostridiales_incertae_sedis_nov_ERR2221277.RAST.CDS.3452 or Clostridiales_incertae_sedis_nov_ERR2221277.RAST.CDS.890 or Clostridiales_incertae_sedis_nov_ERR2221277.RAST.CDS.1560 or Clostridiales_incertae_sedis_nov_ERR2221277.RAST.CDS.2069 or Clostridiales_incertae_sedis_nov_ERR2221277.RAST.CDS.2587

32. D-Alanine Transport via Proton Symport
   D-alanine [extracellular space] + H+ [extracellular space] ⇌ D-alanine [cytosol] + H+ [cytosol]
   Genes: Clostridiales_incertae_sedis_nov_ERR2221277.RAST.CDS.646
   MetaNetX MNXR97135

33. 2-dehydro-3-deoxy-D-gluconate transport via proton symport, reversible
   2-Dehydro-3-deoxy-D-gluconate [extracellular space] + H+ [extracellular space] ⇌ 2-Dehydro-3-deoxy-D-gluconate [cytosol] + H+ [cytosol]
   Genes: Clostridiales_incertae_sedis_nov_ERR2221277.RAST.CDS.337
   MetaNetX MNXR1483

34. D-Lactate Transport via Proton Symport
   H+ [extracellular space] + D-lactate [extracellular space] ⇌ H+ [cytosol] + D-lactate [cytosol]
   MetaNetX MNXR97838

35. Ethanolamine transport in via proton symport
   Ethanolamine [extracellular space] + H+ [extracellular space] → Ethanolamine [cytosol] + H+ [cytosol]
   Genes: Clostridiales_incertae_sedis_nov_ERR2221277.RAST.CDS.1017
   MetaNetX MNXR1925

36. ethanol reversible transport via proton symport
   Ethanol [extracellular space] + H+ [extracellular space] ⇌ Ethanol [cytosol] + H+ [cytosol]

37. Transport of Iron (Fe2+)
   Fe2+ [extracellular space] → Fe2+ [cytosol]
   Genes: Clostridiales_incertae_sedis_nov_ERR2221277.RAST.CDS.2684 or Clostridiales_incertae_sedis_nov_ERR2221277.RAST.CDS.3802 or Clostridiales_incertae_sedis_nov_ERR2221277.RAST.CDS.3740
   MetaNetX MNXR99505

38. iron (III) transport via ABC system, EC 3.6.3.30
   ATP [cytosol] + Fe3+ [extracellular space] + H2O [cytosol] → ADP [cytosol] + Fe3+ [cytosol] + H+ [cytosol] + phosphate [cytosol]
   MetaNetX MNXR2227

39. Folate Transport via Proton Symport
   Folate [extracellular space] + H+ [extracellular space] ⇌ Folate [cytosol] + H+ [cytosol]
   MetaNetX MNXR99612

40. formate transport in via proton symport
   Formate [extracellular space] + H+ [extracellular space] ⇌ Formate [cytosol] + H+ [cytosol]
   Genes: Clostridiales_incertae_sedis_nov_ERR2221277.RAST.CDS.1837
   MetaNetX MNXR2278

41. fumarate reversible transport via symport
   Fumarate [extracellular space] + H+ [extracellular space] ⇌ Fumarate [cytosol] + H+ [cytosol]
   Genes: Clostridiales_incertae_sedis_nov_ERR2221277.RAST.CDS.2150 or Clostridiales_incertae_sedis_nov_ERR2221277.RAST.CDS.3716 or Clostridiales_incertae_sedis_nov_ERR2221277.RAST.CDS.2762
   MetaNetX MNXR2345

42. L-glutamate transport via proton symport, reversible
   L-glutamate [extracellular space] + H+ [extracellular space] ⇌ L-glutamate [cytosol] + H+ [cytosol]
   Genes: Clostridiales_incertae_sedis_nov_ERR2221277.RAST.CDS.581 or Clostridiales_incertae_sedis_nov_ERR2221277.RAST.CDS.212
   MetaNetX MNXR31615

43. Glycyl-L-asparagine transport via ABC system
   ATP [cytosol] + Glycyl-L-asparagine [extracellular space] + H2O [cytosol] → ADP [cytosol] + Glycyl-L-asparagine [cytosol] + H+ [cytosol] + phosphate [cytosol]
   Genes: (Clostridiales_incertae_sedis_nov_ERR2221277.RAST.CDS.2437 or Clostridiales_incertae_sedis_nov_ERR2221277.RAST.CDS.3859) or Clostridiales_incertae_sedis_nov_ERR2221277.RAST.CDS.370
   MetaNetX MNXR66738

44. Glycyl-L-aspartate transport via ABC system
   ATP [cytosol] + Glycyl-L-aspartate [extracellular space] + H2O [cytosol] → ADP [cytosol] + Glycyl-L-aspartate [cytosol] + H+ [cytosol] + phosphate [cytosol]
   Genes: (Clostridiales_incertae_sedis_nov_ERR2221277.RAST.CDS.2437 or Clostridiales_incertae_sedis_nov_ERR2221277.RAST.CDS.3859) or Clostridiales_incertae_sedis_nov_ERR2221277.RAST.CDS.370
   MetaNetX MNXR66732

45. sn-Glycerol 3-phosphate transport via ABC system, EC 3.6.3.20
   ATP [cytosol] + Glycerol 3-phosphate [extracellular space] + H2O [cytosol] → ADP [cytosol] + Glycerol 3-phosphate [cytosol] + H+ [cytosol] + phosphate [cytosol]
   Genes: Clostridiales_incertae_sedis_nov_ERR2221277.RAST.CDS.4009
   MetaNetX MNXR2750

46. glycerol-3-phosphate transport in via proton symport
   Glycerol 3-phosphate [extracellular space] + H+ [extracellular space] ⇌ Glycerol 3-phosphate [cytosol] + H+ [cytosol]
   Genes: Clostridiales_incertae_sedis_nov_ERR2221277.RAST.CDS.1379
   MetaNetX MNXR27795

47. Gly-Cys ABC transporter
   ATP [cytosol] + Gly-Cys [extracellular space] + H2O [cytosol] → ADP [cytosol] + Gly-Cys [cytosol] + H+ [cytosol] + phosphate [cytosol]
   Genes: (Clostridiales_incertae_sedis_nov_ERR2221277.RAST.CDS.2437 or Clostridiales_incertae_sedis_nov_ERR2221277.RAST.CDS.3859) or Clostridiales_incertae_sedis_nov_ERR2221277.RAST.CDS.370 or (Clostridiales_incertae_sedis_nov_ERR2221277.RAST.CDS.2268 or Clostridiales_incertae_sedis_nov_ERR2221277.RAST.CDS.425 or Clostridiales_incertae_sedis_nov_ERR2221277.RAST.CDS.273 or Clostridiales_incertae_sedis_nov_ERR2221277.RAST.CDS.1362 or Clostridiales_incertae_sedis_nov_ERR2221277.RAST.CDS.3856 or Clostridiales_incertae_sedis_nov_ERR2221277.RAST.CDS.3698 or Clostridiales_incertae_sedis_nov_ERR2221277.RAST.CDS.2430 or Clostridiales_incertae_sedis_nov_ERR2221277.RAST.CDS.3398 or Clostridiales_incertae_sedis_nov_ERR2221277.RAST.CDS.863 or Clostridiales_incertae_sedis_nov_ERR2221277.RAST.CDS.2739) or (Clostridiales_incertae_sedis_nov_ERR2221277.RAST.CDS.864 or Clostridiales_incertae_sedis_nov_ERR2221277.RAST.CDS.2738 or Clostridiales_incertae_sedis_nov_ERR2221277.RAST.CDS.2429 or Clostridiales_incertae_sedis_nov_ERR2221277.RAST.CDS.272 or Clostridiales_incertae_sedis_nov_ERR2221277.RAST.CDS.3855 or Clostridiales_incertae_sedis_nov_ERR2221277.RAST.CDS.3697 or Clostridiales_incertae_sedis_nov_ERR2221277.RAST.CDS.3397 or Clostridiales_incertae_sedis_nov_ERR2221277.RAST.CDS.2269)
   MetaNetX MNXR29608

48. Glycyl-L-glutamine transport via ABC system
   ATP [cytosol] + Glycyl-L-glutamine [extracellular space] + H2O [cytosol] → ADP [cytosol] + Glycyl-L-glutamine [cytosol] + H+ [cytosol] + phosphate [cytosol]
   Genes: (Clostridiales_incertae_sedis_nov_ERR2221277.RAST.CDS.2437 or Clostridiales_incertae_sedis_nov_ERR2221277.RAST.CDS.3859) or Clostridiales_incertae_sedis_nov_ERR2221277.RAST.CDS.370
   MetaNetX MNXR66739

49. Glycyl-L-glutamate transport via ABC system
   ATP [cytosol] + Glycyl-L-glutamate [extracellular space] + H2O [cytosol] → ADP [cytosol] + Glycyl-L-glutamate [cytosol] + H+ [cytosol] + phosphate [cytosol]
   Genes: (Clostridiales_incertae_sedis_nov_ERR2221277.RAST.CDS.2437 or Clostridiales_incertae_sedis_nov_ERR2221277.RAST.CDS.3859) or Clostridiales_incertae_sedis_nov_ERR2221277.RAST.CDS.370
   MetaNetX MNXR66729

50. Transport of Glycylleucine by the Apical Pept1 Amino Acid Transporters
   Glycylleucine [extracellular space] + H+ [extracellular space] → Glycylleucine [cytosol] + H+ [cytosol]
   Genes: (Clostridiales_incertae_sedis_nov_ERR2221277.RAST.CDS.2437 or Clostridiales_incertae_sedis_nov_ERR2221277.RAST.CDS.3859) or Clostridiales_incertae_sedis_nov_ERR2221277.RAST.CDS.370
   MetaNetX MNXR100350

51. Glycyl-L-methionine transport via ABC system
   ATP [cytosol] + Glycyl-L-methionine [extracellular space] + H2O [cytosol] → ADP [cytosol] + Glycyl-L-methionine [cytosol] + H+ [cytosol] + phosphate [cytosol]
   Genes: (Clostridiales_incertae_sedis_nov_ERR2221277.RAST.CDS.2437 or Clostridiales_incertae_sedis_nov_ERR2221277.RAST.CDS.3859) or Clostridiales_incertae_sedis_nov_ERR2221277.RAST.CDS.370
   MetaNetX MNXR66730

52. Glycyl-L-phenylalanine transport via ABC system
   ATP [cytosol] + Glycylphenylalanine [extracellular space] + H2O [cytosol] → ADP [cytosol] + Glycylphenylalanine [cytosol] + H+ [cytosol] + phosphate [cytosol]
   Genes: (Clostridiales_incertae_sedis_nov_ERR2221277.RAST.CDS.2437 or Clostridiales_incertae_sedis_nov_ERR2221277.RAST.CDS.3859) or Clostridiales_incertae_sedis_nov_ERR2221277.RAST.CDS.370
   MetaNetX MNXR29610

Subsystem: Transport, extracellular